One subsystem of Path2Models BMID000000140652, a genome-scale metabolic model of Dickeya zeae (strain Ech1591): 6 reactions and 9 genes.
The model assigns no subsystems; reactions are grouped by the KEGG pathway of their KEGG reaction, so a group may be only a fragment of its pathway. Arrows are two-way because the pipeline did not curate directions.

1. Phosphonoacetate phosphonohydrolase, EC 3.11.1.2
   H2O + hydrogen phosphonatoacetate(2-) ⇌ H(+) + acetate + phosphate  (intracellular)
   Genes: DD1591_RS15570 [Dd1591_3129]
   KEGG R00318

2. acetyl-CoA:demethylphosphinothricin N-acetyltransferase, EC 2.3.1.-
   H(+) + CoA + N-acetyl demethylphosphinothricin ⇌ acetyl-CoA(4-) + demethyl-phosphinothricin  (intracellular)
   Genes: DD1591_RS15535 [Dd1591_3122]
   KEGG R08871

3. RXN0-6732.c, EC 2.7.8.37
   H(+) + methylphosphonate + ATP ⇌ alpha-D-ribose 1-methylphosphonate 5-triphosphate + adenine  (intracellular)
   Genes: phnL [Dd1591_2689] or DD1591_RS13350 [Dd1591_2692] or phnH [Dd1591_2693] or phnG [Dd1591_2694]
   KEGG R10185

4. RXN0-6733.c, EC 3.6.1.63
   2 H(+) + diphosphate(3-) + alpha-D-ribose 1-methylphosphonate 5-phosphate ⇌ alpha-D-ribose 1-methylphosphonate 5-triphosphate + H2O  (intracellular)
   Genes: phnM [Dd1591_2688]
   KEGG R10186

5. alpha-D-Ribose 1-methylphosphonate 5-phosphate <=> alpha-D-Ribose-1,2-cyclic-phosphate-5-phosphate + Methane, EC 4.7.1.1
   alpha-D-ribose 1-methylphosphonate 5-phosphate ⇌ kegg_C20440 + methane  (intracellular)
   Genes: DD1591_RS13345 [Dd1591_2691]
   KEGG R10204

6. alpha-D-Ribose-1,2-cyclic-phosphate-5-phosphate + H2O <=> D-Ribose 1,5-bisphosphate, EC 3.1.4.55
   kegg_C20440 + H2O ⇌ alpha-D-ribose 1,5-bisphosphate  (intracellular)
   Genes: phnP [Dd1591_2686]
   KEGG R10205

Subsystem: Phosphonate and phosphinate metabolism